Organism: Callithrix jacchus

Receptors in cell-cell communication lists:
- CLEC2A: listed by ConnectomeDB2025; inferred from the human pair; PMID 20194751

Ligand: KLRF2